Ubiquinone and other terpenoid-quinone biosynthesis - Bubalus kerabau (carabao)
KEGG pathway bke00130
Organism: Bubalus kerabau (carabao) (Eukaryotes > Animals > Mammals > Artiodactyla)
Derived from the reference map by orthology, which does not show that the pathway is active here.
Only part of this genome's gene assignments is listed here.
Class: Metabolism > Metabolism of cofactors and vitamins

[Ubiquinone biosynthesis, eukaryotes, 4-hydroxybenzoate + polyprenyl-PP => ubiquinone (module M00128, complete in this genome)]
1) 4-Hydroxybenzoate + all-trans-Polyprenyl diphosphate => 4-Hydroxy-3-polyprenylbenzoate. all-trans-Polyprenyl diphosphate + 4-Hydroxybenzoate <=> 4-Hydroxy-3-polyprenylbenzoate + Diphosphate (R05000, EC 2.5.1.39). Catalysed by 4-hydroxybenzoate polyprenyltransferase: COQ2 (129658060).
2) 4-Hydroxy-3-polyprenylbenzoate => 3,4-Dihydroxy-5-polyprenylbenzoate. Reaction R08770.
3) 3,4-Dihydroxy-5-polyprenylbenzoate => 3-Methoxy-4-hydroxy-5-polyprenylbenzoate. 3,4-Dihydroxy-5-polyprenylbenzoate + S-Adenosyl-L-methionine <=> 3-Methoxy-4-hydroxy-5-polyprenylbenzoate + S-Adenosyl-L-homocysteine (R08771, EC 2.1.1.114). Catalysed by polyprenyldihydroxybenzoate methyltransferase / 3-demethylubiquinol 3-O-methyltransferase: COQ3 (129619914).
4) 3-Methoxy-4-hydroxy-5-polyprenylbenzoate => 2-Polyprenyl-6-methoxyphenol. 3-Methoxy-4-hydroxy-5-polyprenylbenzoate <=> 2-Polyprenyl-6-methoxyphenol + CO2 (R08772, EC 4.1.1.130). Catalysed by 4-hydroxy-3-methoxy-5-polyprenylbenzoate decarboxylase: COQ4 (129623604).
5) 2-Polyprenyl-6-methoxyphenol => 2-Methoxy-6-all-trans-polyprenyl-1,4-benzoquinol. Reaction R13426.
6) 2-Methoxy-6-all-trans-polyprenyl-1,4-benzoquinol => 5-Methoxy-2-methyl-3-(all-trans-polyprenyl)benzene-1,4-diol. S-Adenosyl-L-methionine + 2-Methoxy-6-all-trans-polyprenyl-1,4-benzoquinol <=> S-Adenosyl-L-homocysteine + 5-Methoxy-2-methyl-3-(all-trans-polyprenyl)benzene-1,4-diol (R09737, EC 2.1.1.201). Catalysed by 2-methoxy-6-polyprenyl-1,4-benzoquinol methylase: COQ5 (129630190).
7) 5-Methoxy-2-methyl-3-(all-trans-polyprenyl)benzene-1,4-diol <=> 2-Polyprenyl-3-methyl-6-methoxy-1,4-benzoquinone. Reaction R13456.
8) 2-Polyprenyl-3-methyl-6-methoxy-1,4-benzoquinone => 2-Polyprenyl-3-methyl-5-hydroxy-6-methoxy-1,4-benzoquinone. 2-Polyprenyl-3-methyl-6-methoxy-1,4-benzoquinone + NADH + Oxygen <=> 2-Polyprenyl-3-methyl-5-hydroxy-6-methoxy-1,4-benzoquinone + NAD+ + H2O (R13408, EC 1.14.13.253). Catalysed by 3-demethoxyubiquinone 3-hydroxylase (NADH): COQ7 (129637791).
9) 2-Polyprenyl-3-methyl-5-hydroxy-6-methoxy-1,4-benzoquinone <=> Ubiquinone. 2-Polyprenyl-3-methyl-5-hydroxy-6-methoxy-1,4-benzoquinone + S-Adenosyl-L-methionine <=> Ubiquinone + S-Adenosyl-L-homocysteine (R08781, EC 2.1.1.64). Catalysed by polyprenyldihydroxybenzoate methyltransferase / 3-demethylubiquinol 3-O-methyltransferase: COQ3.

[Further reactions]
Phylloquinol => Vitamin K1 epoxide. Gla protein + Vitamin K1 epoxide + H2O <=> Gla protein precursor + Phylloquinol + CO2 + Oxygen (R05144, EC 4.1.1.90). Catalysed by vitamin K-dependent gamma-carboxylase: GGCX (129623187).
Vitamin K1 epoxide => Phylloquinone. Phylloquinone + Oxidized dithiothreitol + H2O <=> Vitamin K1 epoxide + Dithiothreitol (R03511, EC 1.17.4.4). Catalysed by vitamin-K-epoxide reductase (warfarin-sensitive): VKORC1L1 (129638026), VKORC1 (129638051).
Phylloquinone => Phylloquinol. Phylloquinone + NADH + H+ <=> Phylloquinol + NAD+ (R03816, EC 1.6.5.2). Catalysed by NAD(P)H dehydrogenase (quinone): NQO1 (129632054).
Menaquinol => 2,3-Epoxymenaquinone. 2,3-Epoxymenaquinone + Gla protein + H2O <=> Menaquinol + Gla protein precursor + CO2 + Oxygen (R09991, EC 4.1.1.90). Catalysed by vitamin K-dependent gamma-carboxylase: GGCX.
2,3-Epoxymenaquinone => Menaquinone. 2,3-Epoxymenaquinone + Dithiothreitol <=> Menaquinone + Oxidized dithiothreitol + H2O (R09992, EC 1.17.4.4). Catalysed by vitamin-K-epoxide reductase (warfarin-sensitive): VKORC1L1, VKORC1.
Menaquinone => Menaquinol. Menaquinone + H+ + NADH <=> Menaquinol + NAD+ (R02964, EC 1.6.5.2). Catalysed by NAD(P)H dehydrogenase (quinone): NQO1.
L-Tyrosine => 3-(4-Hydroxyphenyl)pyruvate. L-Tyrosine + 2-Oxoglutarate <=> 3-(4-Hydroxyphenyl)pyruvate + L-Glutamate (R00734, EC 2.6.1.5). Catalysed by tyrosine aminotransferase: TAT (129632579).
2-Hexaprenyl-3-methyl-5-hydroxy-6-methoxy-1,4-benzoquinone => Ubiquinone. 2-Hexaprenyl-3-methyl-5-hydroxy-6-methoxy-1,4-benzoquinone + S-Adenosyl-L-methionine <=> Ubiquinone-6 + S-Adenosyl-L-homocysteine (R02175, EC 2.1.1.64). Catalysed by polyprenyldihydroxybenzoate methyltransferase / 3-demethylubiquinol 3-O-methyltransferase: COQ3.
S-Adenosyl-L-methionine + 3-Demethylubiquinone-9 <=> S-Adenosyl-L-homocysteine + Ubiquinone-9 (R07235, EC 2.1.1.64). Catalysed by polyprenyldihydroxybenzoate methyltransferase / 3-demethylubiquinol 3-O-methyltransferase: COQ3.
2-Polyprenyl-6-methoxy-1,4-benzoquinone + S-Adenosyl-L-methionine <=> 2-Polyprenyl-3-methyl-6-methoxy-1,4-benzoquinone + S-Adenosyl-L-homocysteine (R08774). Catalysed by 2-methoxy-6-polyprenyl-1,4-benzoquinol methylase: COQ5.

[Modules complete in this genome]
Ubiquinone biosynthesis, eukaryotes, 4-hydroxybenzoate + polyprenyl-PP => ubiquinone (M00128)
